FAD biosynthesis in Syntrophobotulus glycolicus DSM 8271

Class: Cofactor biosynthesis. Proteins placed by automatic annotation (unreviewed entries).

Sub-pathway: FAD from FMN
Step 1 of 1: FAD synthase (EC 2.7.7.2); riboflavin kinase (EC 2.7.1.26). Genes: Sgly_2247 (F0SU13)
  FMN + ATP + H(+) = FAD + diphosphate [RHEA:17237]
  riboflavin + ATP = FMN + ADP + H(+) [RHEA:14357]
